# Map2k5
Organism: Mus musculus (translated from human by orthology)
Evidence: text mining, prediction, high-throughput screens or automatic expansion of pathway diagrams; not curated as such by hand
Identifier: Q9WVS7
Protein name: Dual specificity mitogen-activated protein kinase kinase 5

Text-mined or predicted regulation:
- Prkcb (Protein kinase C beta type) acts on Map2k5 [NetworKIN; PMID 17570479]
- Eno1 (Alpha-enolase) induces transcription of Map2k5 [ExTRI; PMID 15805119]
- Esr1 (Estrogen receptor) induces transcription of Map2k5 [ExTRI, PAZAR, DoRothEA confidence D; PMID 23950888]
- Esr2 (Estrogen receptor beta) induces transcription of Map2k5 [ExTRI, ReMap, DoRothEA confidence D; PMID 23950888]
- Hif1a (Hypoxia-inducible factor 1-alpha) regulates transcription of Map2k5 [PAZAR, DoRothEA confidence D; PMID 21447827]
- Klf2 (Krueppel-like factor 2) induces transcription of Map2k5 [ExTRI; PMID 16166637]
- Tlx3 (T-cell leukemia homeobox protein 3) induces transcription of Map2k5 [ExTRI; PMID 16394135]
- Transcription factors without a cited paper, each regulates transcription of Map2k5: Bmal1, Gabpa, Hmbox1, Irf9, Meis1, Meis2, Nanog, Nr2c2, Pbx2, Pdx1, Pknox1, Pou4f2, Six2, Sox11, Sox2, Znf143 [ReMap, DoRothEA confidence D]; Cebpa, E2f4, Ets1, Fos, Foxa1, Gata3, Hnf4a, Mitf, Runx1, Spi1, Tal1, Tfap2c, Vdr [PAZAR, DoRothEA confidence D]; Myb, Pou5f1 [JASPAR, ReMap, DoRothEA confidence C]; Myc [RegNetwork, TRED, DoRothEA confidence D]; Stat1 [JASPAR, PAZAR, DoRothEA confidence C]
- Phosphorylation at Ser133 by Mapk7 [PhosphoNetworks]
- Phosphorylation at Ser311 by Map3k2 [NCI-PID, REACH; PMID 11073940, 25861671]; Map3k3 [REACH; PMID 25861671]
- Phosphorylation at Thr315 by Map3k2 [NCI-PID, REACH; PMID 11073940, 25861671]; Map3k3 [REACH; PMID 25861671]; Prkcb [KEA; PMID 17570479]